MapMan bin: Cell wall organisation > cutin and suberin > export > suberin/cutin lipid exporter (DSO)
Species: Beta vulgaris
Database: MapMan bin assignment (PLAZA 5.0)
Identifier: 21.9.4.1
Parent bin: Cell wall organisation > cutin and suberin > export

Genes assigned to this bin (1):
- EL10Ac8g19466
